guanosine ribonucleotides de novo biosynthesis in Minicystis rosea
Subsystem of Minicystis-rosea (paromita98/RECONSTRUCTION-OF-GENOME-SCALE-METABOLIC-MODEL), a genome-scale metabolic model of Minicystis rosea. It holds 19 reactions and 3 genes.

reaction | equation | compartment | EC | gene rule | PMID
rxn00107_c0: ATP:2'-deoxy-5-hydroxymethylcytidine-5'-diphosphate phosphotransferase | ATP + 2'-Deoxy-5-hydroxymethylcytidine-5'-diphosphate <-> ADP + 2'-Deoxy-5-hydroxymethylcytidine-5'-triphosphate | cytosol | 2.7.4.6 | - | -
rxn00117_c0: ATP:UDP phosphotransferase | ATP + UDP <-> ADP + UTP | cytosol | 2.7.4.6 | - | -
rxn00237_c0: ATP:GDP phosphotransferase | ATP + GDP <-> ADP + GTP | cytosol | 2.7.4.6 | - | -
rxn00238_c0: ATP:nucleoside-diphosphate phosphotransferase | ATP + NDP <-> ADP + NTP | cytosol | 2.7.4.6 | - | -
rxn00409_c0: ATP:CDP phosphotransferase | ATP + CDP <-> ADP + CTP | cytosol | 2.7.4.6 | - | -
rxn00515_c0: ATP:IDP phosphotransferase | ATP + IDP <-> ADP + ITP | cytosol | 2.7.4.6 | - | -
rxn00834_c0: IMP:NAD+ oxidoreductase | H2O + NAD + IMP <-> H+ + NADH + XMP | cytosol | 1.1.1.205, 1.2.1.14 | NZ_CP016211_1_11302042_11303469 or NZ_CP016211_1_3160228_3158840 | -
rxn00916_c0: Xanthosine-5'-phosphate:ammonia ligase (AMP-forming) | NH3 + ATP + XMP -> 3 H+ + AMP + PPi + GMP | cytosol | 6.3.5.2, 6.3.4.1 | NZ_CP016211_1_3727472_3729010 | -
rxn00239_c0: ATP:GMP phosphotransferase | H+ + ATP + GMP <-> ADP + GDP | cytosol | 2.7.4.8 | - | -
rxn00917_c0: Xanthosine-5'-phosphate:L-glutamine amido-ligase (AMP-forming) | H2O + ATP + L-Glutamine + XMP -> 3 H+ + L-Glutamate + AMP + PPi + GMP | cytosol | 6.3.5.2, 6.3.4.1 | NZ_CP016211_1_3727472_3729010 | -
rxn00839_c0: ATP:dADP phosphotransferase | ATP + dADP <-> ADP + dATP | cytosol | 2.7.4.6 | - | -
rxn01509_c0: ATP:(d)GMP phosphotransferase | H+ + ATP + dGMP <-> ADP + dGDP | cytosol | 2.7.4.8 | - | -
rxn01353_c0: ATP:dGDP phosphotransferase | ATP + dGDP <-> ADP + dGTP | cytosol | 2.7.4.6 | - | -
rxn01512_c0: ATP:dTDP phosphotransferase | ATP + dTDP <-> ADP + TTP | cytosol | 2.7.4.6 | - | -
rxn01673_c0: ATP:dCDP phosphotransferase | ATP + dCDP <-> ADP + dCTP | cytosol | 2.7.4.6 | - | -
rxn01678_c0: ATP:dUDP phosphotransferase | ATP + dUDP <-> ADP + dUTP | cytosol | 2.7.4.6 | - | -
rxn02517_c0: ATP:dIDP phosphotransferase | ATP + dIDP <-> ADP + dITP | cytosol | 2.7.4.6 | - | -
rxn11768_c0: 6-thioinosine 5'-monophosphate:NAD+ oxidoreductase | H2O + NAD + 6-Thioinosine 5'-monophosphate <-> H+ + NADH + 6-Thioxanthine 5'-monophosphate | cytosol | 1.1.1.205, 1.2.1.14 | NZ_CP016211_1_11302042_11303469 or NZ_CP016211_1_3160228_3158840 | -
rxn11772_c0: 6-thioxanthine 5'-monophosphate:L-glutamine amido-ligase (AMP-forming) | H2O + ATP + L-Glutamine + 6-Thioxanthine 5'-monophosphate -> 3 H+ + L-Glutamate + AMP + PPi + 6-Thioguanosine monophosphate | cytosol | 6.3.5.2, 6.3.4.1 | NZ_CP016211_1_3727472_3729010 | -